Organism: Gulosibacter chungangensis. Proteins placed by automatic annotation (unreviewed entries).

Member: beta-ketoacyl-[acyl-carrier-protein] synthase III (EC 2.3.1.180). Genes: fabH (F8O05_05375, A0A7J5BFP5)
  malonyl-[ACP] + acetyl-CoA + H(+) = 3-oxobutanoyl-[ACP] + CO2 + CoA [RHEA:12080]
Member: beta-ketoacyl-[acyl-carrier-protein] synthase I (EC 2.3.1.41); beta-ketoacyl-[acyl-carrier-protein] synthase II (EC 2.3.1.179). Genes: F8O05_05385 (A0A7J5BDB7)
  a fatty acyl-[ACP] + malonyl-[ACP] + H(+) = a 3-oxoacyl-[ACP] + holo-[ACP] + CO2 [RHEA:22836]
  (9Z)-hexadecenoyl-[ACP] + malonyl-[ACP] + H(+) = 3-oxo-(11Z)-octadecenoyl-[ACP] + holo-[ACP] + CO2 [RHEA:55040]
Other members. Genes: acpP (F8O05_05380, A0A7J5BEX4)

Pathway: fatty acid biosynthesis (lipid metabolism) in Gulosibacter chungangensis.
